Coenzyme F420 biosynthesis in Phytoactinopolyspora alkaliphila

Class: Cofactor biosynthesis. Proteins placed by automatic annotation (unreviewed entries).

Member: phosphoenolpyruvate guanylyltransferase (EC 2.7.7.105). Genes: cofC (G1H11_17000, A0A6N9YPY1)
  phosphoenolpyruvate + GTP + H(+) = enolpyruvoyl-2-diphospho-5'-guanosine + diphosphate [RHEA:30519]
